Organism: Miscanthus sinensis
Source: MapMan bin assignment (PLAZA 5.0)

Genes assigned to this bin (1):
- Misin01G116500

MapMan bin: Enzyme classification > EC_6 ligases > EC_6.3 ligase forming carbon-nitrogen bond
Identifier: 50.6.3
Parent bin: Enzyme classification > EC_6 ligases
